Organism: Xiphophorus maculatus. Proteins placed by automatic annotation (unreviewed entries).

Member: aldose 1-epimerase (EC 5.1.3.3). Genes: ENSXMAG00000014782.2 (M4AK23)
  alpha-D-glucose = beta-D-glucose [RHEA:10264]
  alpha-D-galactose = beta-D-galactose [RHEA:28675]
Member: UDP-glucose--hexose-1-phosphate uridylyltransferase (EC 2.7.7.12). Genes: ENSXMAG00000002181.2 (M3ZJ02)
  alpha-D-galactose 1-phosphate + UDP-alpha-D-glucose = alpha-D-glucose 1-phosphate + UDP-alpha-D-galactose [RHEA:13989]
Member: UDP-glucose 4-epimerase (EC 5.1.3.2); UDP-N-acetylglucosamine 4-epimerase (EC 5.1.3.7). Genes: ENSXMAG00000019056.2 (M4AXA7)
  UDP-alpha-D-glucose = UDP-alpha-D-galactose [RHEA:22168]
  UDP-N-acetyl-alpha-D-glucosamine = UDP-N-acetyl-alpha-D-galactosamine [RHEA:20517]

Pathway: galactose metabolism (carbohydrate metabolism) in Xiphophorus maculatus.
